Organism: Rattus norvegicus (translated from human by orthology)

Regulation collected from pathway and interaction resources:
Phosphorylation at Thr69 by Prkg1 [PhosphoSite, SIGNOR, Sparser, phosphoELM; PMID 21402151, 19961855]; Prkaca [PhosphoSite]

Target: Trpc6
Identifier: Q99N78